Organism: Gossypium barbadense. Proteins placed by automatic annotation (unreviewed entries).

Other members. Genes: ES319_D04G171900v1 (A0A5J5RWP3), ES319_A04G131900v1 (A0A5J5W7X8)

Pathway: FAD biosynthesis (cofactor biosynthesis) in Gossypium barbadense.
